Organism: Corchorus capsularis

Inferred computationally, by protein orthology, from the curated rice pathway; names of forms and residue numbers follow that pathway's proteins.

Steps, following the curated links (steps without a link are placed after those that make their inputs):

Reaction 1: glutamate 5-kinase
L-Glu + ATP → L-glutamate-5-phosphate + ADP
Location: cytosol
Catalyst: CCACVL1_21165, glutamate 5-kinase activity (EC 2.7.2.11)
Where:
  L-Glu = L-glutamate(1-)
  L-glutamate-5-phosphate = L-gamma-glutamyl phosphate
Follows, from another pathway: Glutaminase
Followed by: step 2

Reaction 2: glutamate-5-semialdehyde dehydrogenase
L-glutamate-5-phosphate + NADPH + H+ → L-Glu5S + Pi + NADP+
Location: cytosol
Catalyst: CCACVL1_21165, glutamate-5-semialdehyde dehydrogenase (NADP+) activity (EC 1.2.1.41)
Where:
  L-Glu5S = L-glutamic 5-semialdehyde zwitterion
Leads on, in another pathway, to: ornithine aminotransferase; ornithine aminotransferase (L-glutamate-5-semialdehyde to L-ornithine)

Reaction 3: pyrroline-5-carboxylate reductase
1PYR-5COOH + NAD(P)H + H+ → L-Pro + NAD(P)+
Location: cytosol
Catalyst: CCACVL1_25558, pyrroline-5-carboxylate reductase activity (EC 1.5.1.2)
Where:
  1PYR-5COOH = (S)-1-pyrroline-5-carboxylate
  NAD(P)H = any of NADH, NADPH
  L-Pro = L-proline zwitterion
  NAD(P)+ = any of NAD+, NADP+

Participating genes (2): CCACVL1_21165, CCACVL1_25558

These steps make up the pathway: Proline biosynthesis I
Plant Reactome R-CCP-1119631; GO: L-proline biosynthetic process (GO:0055129)

Part of: Amino acid biosynthesis